AGORA2 Herbaspirillum huttiense 1147: Heme synthesis
Organism: Herbaspirillum huttiense 1147
9 reactions and 9 genes.
Reactions are grouped by the subsystem they have in other AGORA2 strains.

- Fe2+ + Protoporphyrin => 2 H+ + Protoheme in the cytoplasm. Ferrochelatase, Cytosol, encoded by Herbaspirillum_huttiense_1147__.RAST.CDS.4227.
- Farnesyl diphosphate + H2O + Protoheme => Heme O + Diphosphate in the cytoplasm. Heme O synthase (EC 2.5.1.-), encoded by Herbaspirillum_huttiense_1147__.RAST.CDS.2644.
- L-Glutamate 1-semialdehyde <=> 5-Amino-4-oxopentanoate in the cytoplasm. glutamate-1-semialdehyde aminotransferase (EC 5.4.3.8), encoded by Herbaspirillum_huttiense_1147__.RAST.CDS.2160.
- 2 5-Amino-4-oxopentanoate => 2 H2O + H+ + Porphobilinogen in the cytoplasm. Porphobilinogen Synthase (EC 4.2.1.24), encoded by Herbaspirillum_huttiense_1147__.RAST.CDS.5019.
- H2O + 4 Porphobilinogen => Hydroxymethylbilane + 4 Ammonium in the cytoplasm. Hydroxymethylbilane Synthase (EC 2.5.1.61, 4.3.1.8), encoded by Herbaspirillum_huttiense_1147__.RAST.CDS.1434.
- Hydroxymethylbilane => H2O + Uroporphyrinogen III in the cytoplasm. Uroporphyrinogen-Iii Synthase (EC 4.2.1.75), encoded by Herbaspirillum_huttiense_1147__.RAST.CDS.1432 or Herbaspirillum_huttiense_1147__.RAST.CDS.1433.
- 4 H+ + Uroporphyrinogen III => 4 CO2 + Coproporphyrinogen III in the cytoplasm. Uroporphyrinogen Decarboxylase (Uroporphyrinogen Iii) (EC 4.1.1.37), encoded by Herbaspirillum_huttiense_1147__.RAST.CDS.2835.
- Coproporphyrinogen III + 2 H+ + O2 => 2 CO2 + 2 H2O + Protoporphyrinogen IX in the cytoplasm. Coproporphyrinogen Oxidase (O2 Required) (EC 1.3.3.3), encoded by Herbaspirillum_huttiense_1147__.RAST.CDS.2462.
- UroporphyrinogenI + 4 H+ => 4 CO2 + Coproporphyrinogen I in the cytoplasm. uroporphyrinogen decarboxylase (uroporphyrinogen I) (EC 4.1.1.37), encoded by Herbaspirillum_huttiense_1147__.RAST.CDS.2835.

Genes: Herbaspirillum_huttiense_1147__.RAST.CDS.2462, Herbaspirillum_huttiense_1147__.RAST.CDS.4227, Herbaspirillum_huttiense_1147__.RAST.CDS.2160, Herbaspirillum_huttiense_1147__.RAST.CDS.2644, Herbaspirillum_huttiense_1147__.RAST.CDS.1434, Herbaspirillum_huttiense_1147__.RAST.CDS.5019, Herbaspirillum_huttiense_1147__.RAST.CDS.1432, Herbaspirillum_huttiense_1147__.RAST.CDS.1433, Herbaspirillum_huttiense_1147__.RAST.CDS.2835